Pathway: Quorum sensing - Deinococcus sp. AJ005
KEGG pathway dein02024
Organism: Deinococcus sp. AJ005 (Prokaryotes > Bacteria > Deinococcota > Deinococcus)
Genes are placed on KEGG's reference pathway by orthology. The organism may not use every step.
Class: Cellular Processes > Cellular community - prokaryotes

## Interactions and regulation (reference wiring, genes placed by orthology)
- DAAJ005_03020 [luxS] is linked to R-THMF (relation type not given).

## Genes
- DAAJ005_03020: S-ribosylhomocysteine lyase [K07173; EC 4.4.1.21]
- trpE (DAAJ005_05580): anthranilate synthase component I [K01657; EC 4.1.3.27]
- DAAJ005_05585: aminodeoxychorismate/anthranilate synthase component II [K01658; EC 4.1.3.27]
- DAAJ005_13135: 3-deoxy-7-phosphoheptulonate synthase [K01626; EC 2.5.1.54]
- DAAJ005_07810: branched-chain amino acid ABC transporter substrate-binding protein [K01999]
- DAAJ005_18070: ABC transporter substrate-binding protein [K01999]
- DAAJ005_08125: ABC transporter substrate-binding protein [K01999]
- DAAJ005_08130: ABC transporter substrate-binding protein [K01999]
- DAAJ005_14410: branched-chain amino acid ABC transporter substrate-binding protein [K01999]
- DAAJ005_12420: ABC transporter substrate-binding protein [K01999]
- DAAJ005_01145: ABC transporter substrate-binding protein [K01999]
- DAAJ005_01450: ABC transporter substrate-binding protein [K01999]
- DAAJ005_00590: branched-chain amino acid ABC transporter permease [K01997]
- DAAJ005_07805: branched-chain amino acid ABC transporter permease [K01997]
- DAAJ005_18075: branched-chain amino acid ABC transporter permease [K01997]
- DAAJ005_08135: branched-chain amino acid ABC transporter permease [K01997]
- DAAJ005_12430: branched-chain amino acid ABC transporter permease [K01997]
- DAAJ005_01440: branched-chain amino acid ABC transporter permease [K01997]
- DAAJ005_00595: branched-chain amino acid ABC transporter ATP-binding protein/permease [K01995]
- DAAJ005_07800: branched-chain amino acid ABC transporter permease [K01998]
- DAAJ005_18080: branched-chain amino acid ABC transporter permease [K01998]
- DAAJ005_08140: branched-chain amino acid ABC transporter permease [K01998]
- DAAJ005_12425: branched-chain amino acid ABC transporter permease [K01998]
- DAAJ005_01435: branched-chain amino acid ABC transporter permease [K01998]
- DAAJ005_07795: ABC transporter ATP-binding protein [K01995]
- DAAJ005_18085: ABC transporter ATP-binding protein [K01995]
- DAAJ005_08145: ABC transporter ATP-binding protein [K01995]
- DAAJ005_12440: ABC transporter ATP-binding protein [K01995]
- DAAJ005_01430: ABC transporter ATP-binding protein [K01995]
- DAAJ005_00600: ABC transporter ATP-binding protein [K01996]
- DAAJ005_07790: ABC transporter ATP-binding protein [K01996]
- DAAJ005_18090: ABC transporter ATP-binding protein [K01996]
- DAAJ005_08150: ABC transporter ATP-binding protein [K01996]
- DAAJ005_12415: ABC transporter ATP-binding protein [K01996]
- DAAJ005_01425: ABC transporter ATP-binding protein [K01996]
- DAAJ005_08510: long-chain fatty acid--CoA ligase [K01897; EC 6.2.1.3]
- DAAJ005_12435: long-chain fatty acid--CoA ligase [K01897; EC 6.2.1.3]
- DAAJ005_13805: Crp/Fnr family transcriptional regulator [K10914]
- DAAJ005_02445: Crp/Fnr family transcriptional regulator [K10914]
- DAAJ005_10645: DMT family transporter [K09936]
- DAAJ005_10650: EamA-like transporter family protein [K09936]
- DAAJ005_00310: hypothetical protein [K11031]
- DAAJ005_03800: ABC transporter substrate-binding protein [K02035]
- DAAJ005_04085: peptide ABC transporter substrate-binding protein [K02035]
- DAAJ005_10100: ABC transporter substrate-binding protein [K02035]
- DAAJ005_09420: ABC transporter substrate-binding protein [K02035]
- DAAJ005_09580: ABC transporter substrate-binding protein [K02035]
- DAAJ005_04760: peptide ABC transporter substrate-binding protein [K02035]
- DAAJ005_04780: ABC transporter substrate-binding protein [K02035]
- DAAJ005_04815: ABC transporter substrate-binding protein [K02035]
- DAAJ005_05785: ABC transporter substrate-binding protein [K02035]
- DAAJ005_12140: ABC transporter substrate-binding protein [K02035]
- DAAJ005_02645: peptide ABC transporter substrate-binding protein [K02035]
- DAAJ005_01120: ABC transporter substrate-binding protein [K02035]
- DAAJ005_01125: ABC transporter substrate-binding protein [K02035]
- DAAJ005_01650: ABC transporter substrate-binding protein [K02035]
- DAAJ005_01335: ABC transporter substrate-binding protein [K02035]
- DAAJ005_01400: peptide ABC transporter substrate-binding protein [K02035]
- DAAJ005_09620: ABC transporter substrate-binding protein [K02035]
- DAAJ005_04090: ABC transporter permease [K02033]
- DAAJ005_09415: ABC transporter permease [K02033]
- DAAJ005_10105: ABC transporter permease [K02033]
- DAAJ005_09585: ABC transporter permease [K02033]
- DAAJ005_04765: ABC transporter permease [K02033]
- DAAJ005_04805: ABC transporter permease [K02033]
- DAAJ005_02650: ABC transporter permease [K02033]
- DAAJ005_01115: ABC transporter permease [K02033]
- DAAJ005_01655: ABC transporter permease [K02033]
- DAAJ005_01340: ABC transporter permease [K02033]
- DAAJ005_01405: ABC transporter permease [K02033]
- DAAJ005_09625: ABC transporter permease [K02033]
- DAAJ005_05275: ABC transporter permease subunit [K02033]
- DAAJ005_12145: ABC transporter permease [K02033]
- DAAJ005_04095: ABC transporter permease [K02034]
- DAAJ005_09410: ABC transporter permease [K02034]
- DAAJ005_10110: ABC transporter permease [K02034]
- DAAJ005_04770: ABC transporter permease [K02034]
- DAAJ005_04810: ABC transporter permease [K02034]
- DAAJ005_09590: ABC transporter permease [K02034]
- DAAJ005_09630: ABC transporter permease [K02034]
- DAAJ005_12150: ABC transporter permease [K02034]
- DAAJ005_02655: ABC transporter permease [K02034]
- DAAJ005_01110: ABC transporter permease [K02034]
- DAAJ005_01660: ABC transporter permease [K02034]
- DAAJ005_01345: ABC transporter permease [K02034]
- DAAJ005_01410: ABC transporter permease [K02034]
- DAAJ005_09405: ABC transporter ATP-binding protein [K02031]
- DAAJ005_01665: ABC transporter ATP-binding protein [K02031]
- DAAJ005_01350: ABC transporter ATP-binding protein [K02031]
- DAAJ005_09400: dipeptide ABC transporter ATP-binding protein [K02032]
- DAAJ005_01355: ATP-binding cassette domain-containing protein [K02032]
- yidC (DAAJ005_02500): membrane protein insertase YidC [K03217]
- DAAJ005_06135: S8 family serine peptidase [K14645; EC 3.4.21.-]
- DAAJ005_06930: S8 family serine peptidase [K14645; EC 3.4.21.-]
- DAAJ005_15590: S8 family serine peptidase [K14645; EC 3.4.21.-]
- secD (DAAJ005_07925): protein translocase subunit SecD [K12257]
- secE (DAAJ005_16095): preprotein translocase subunit SecE [K03073]
- secG (DAAJ005_09425): preprotein translocase subunit SecG [K03075]
- secY (DAAJ005_10870): preprotein translocase subunit SecY [K03076]
- secA (DAAJ005_06430): preprotein translocase subunit SecA [K03070; EC 7.4.2.8]
- ftsY (DAAJ005_13815): signal recognition particle-docking protein FtsY [K03110]
- ffh (DAAJ005_10160): signal recognition particle protein [K03106; EC 3.6.5.4]
